# Methane metabolism - Desulfoglaeba alkanexedens
KEGG pathway dax00680
Organism: Desulfoglaeba alkanexedens (Prokaryotes > Bacteria > Thermodesulfobacteriota > Desulfoglaeba)
Projected from a reference pathway through KEGG orthologs, so not all of it need apply to this organism.
Class: Metabolism > Energy metabolism

[Serine biosynthesis, glycerate-3P => serine (module M00020, partly present)]
(1) 3-Phospho-D-glycerate => 3-Phosphonooxypyruvate. 3-Phospho-D-glycerate + NAD+ <=> 3-Phosphonooxypyruvate + NADH + H+ (R01513, EC 1.1.1.95). Catalysed by D-3-phosphoglycerate dehydrogenase / 2-oxoglutarate reductase: FDQ92_05405.
(2) 3-Phosphonooxypyruvate => O-Phospho-L-serine. O-Phospho-L-serine + 2-Oxoglutarate <=> 3-Phosphonooxypyruvate + L-Glutamate (R04173, EC 2.6.1.52). Catalysed by phosphoserine aminotransferase: serC (FDQ92_01655).
(3) O-Phospho-L-serine => L-Serine. Reaction R00582. No gene is listed for this step.

[Formaldehyde assimilation, xylulose monophosphate pathway (module M00344, partly present)]
(1) Formaldehyde => Glycerone. Reaction R01440. No gene is listed for this step.
(2) Glycerone => Glycerone phosphate. Reaction R01011. No gene is listed for this step.
(3) Glycerone phosphate <=> D-Fructose 1,6-bisphosphate. D-Fructose 1,6-bisphosphate <=> Glycerone phosphate + D-Glyceraldehyde 3-phosphate (R01068, EC 4.1.2.13). Catalysed by fructose-bisphosphate aldolase, class II: FDQ92_02695.
(4) D-Fructose 1,6-bisphosphate => D-Fructose 6-phosphate. D-Fructose 1,6-bisphosphate + H2O <=> D-Fructose 6-phosphate + Orthophosphate (R00762, EC 3.1.3.11). Catalysed by fructose-1,6-bisphosphatase I: FDQ92_14285.

[Further reactions]
- Glycine => L-Serine. 5,10-Methylenetetrahydrofolate + Glycine + H2O <=> Tetrahydrofolate + L-Serine (R00945, EC 2.1.2.1). Catalysed by glycine hydroxymethyltransferase: FDQ92_10845.
- 2-Phospho-D-glycerate <=> Phosphoenolpyruvate. 2-Phospho-D-glycerate <=> Phosphoenolpyruvate + H2O (R00658, EC 4.2.1.11). Catalysed by enolase 1/2/3: FDQ92_09630.
- Oxaloacetate => (S)-Malate. (S)-Malate + NAD+ <=> Oxaloacetate + NADH + H+ (R00342, EC 1.1.1.37). Catalysed by malate dehydrogenase: mdh (FDQ92_02790).
- L-Malyl-CoA => Glyoxylate. L-Malyl-CoA <=> Acetyl-CoA + Glyoxylate (R00473, EC 4.1.3.24). Catalysed by malyl-CoA/(S)-citramalyl-CoA lyase: FDQ92_06220.
- CO2 => Formylmethanofuran. Formylmethanofuran + 2 Oxidized ferredoxin + H2O <=> Methanofuran + 2 Reduced ferredoxin + CO2 + 2 H+ (R03015, EC 1.2.7.12). Catalysed by formylmethanofuran dehydrogenase subunit E: FDQ92_08585, FDQ92_04730.
- Coenzyme M 7-mercaptoheptanoylthreonine-phosphate heterodisulfide => Coenzyme B + Coenzyme M. Coenzyme B + Coenzyme M + 2 Oxidized ferredoxin <=> Coenzyme M 7-mercaptoheptanoylthreonine-phosphate heterodisulfide + 2 Reduced ferredoxin + 2 H+ (R11931, EC 1.8.7.3). Catalysed by heterodisulfide reductase subunit A2: FDQ92_10780, FDQ92_07495, FDQ92_07500, FDQ92_05260; heterodisulfide reductase subunit B2: FDQ92_07505; heterodisulfide reductase subunit C2: FDQ92_07510.
- Coenzyme M 7-mercaptoheptanoylthreonine-phosphate heterodisulfide => Coenzyme B + Coenzyme M. Coenzyme B + Coenzyme M + 2 Coenzyme F420 + 2 Reduced ferredoxin + 2 H+ <=> Coenzyme M 7-mercaptoheptanoylthreonine-phosphate heterodisulfide + 2 Reduced coenzyme F420 + 2 Oxidized ferredoxin (R11928, EC 1.8.98.4). Catalysed by heterodisulfide reductase subunit A2: FDQ92_10780, FDQ92_07495, FDQ92_07500, FDQ92_05260; heterodisulfide reductase subunit B2: FDQ92_07505; heterodisulfide reductase subunit C2: FDQ92_07510.
- Coenzyme M 7-mercaptoheptanoylthreonine-phosphate heterodisulfide => Coenzyme B + Coenzyme M. Coenzyme B + Coenzyme M + 2 Reduced ferredoxin + 2 H+ <=> Coenzyme M 7-mercaptoheptanoylthreonine-phosphate heterodisulfide + 2 Oxidized ferredoxin + 2 Hydrogen (R11943, EC 1.8.98.5). Catalysed by heterodisulfide reductase subunit A2: FDQ92_10780, FDQ92_07495, FDQ92_07500, FDQ92_05260; heterodisulfide reductase subunit B2: FDQ92_07505; heterodisulfide reductase subunit C2: FDQ92_07510; F420-non-reducing hydrogenase iron-sulfur subunit: FDQ92_10775, FDQ92_05255, FDQ92_07490, FDQ92_07535.
- Coenzyme M 7-mercaptoheptanoylthreonine-phosphate heterodisulfide => Coenzyme B + Coenzyme M. Coenzyme B + Coenzyme M + 2 Reduced ferredoxin + 2 CO2 + 2 H+ <=> Coenzyme M 7-mercaptoheptanoylthreonine-phosphate heterodisulfide + 2 Oxidized ferredoxin + 2 Formate (R11944, EC 1.8.98.6). Catalysed by formate dehydrogenase (coenzyme F420) beta subunit: FDQ92_05250, FDQ92_10770; heterodisulfide reductase subunit A2: FDQ92_10780, FDQ92_07495, FDQ92_07500, FDQ92_05260; heterodisulfide reductase subunit B2: FDQ92_07505; heterodisulfide reductase subunit C2: FDQ92_07510; F420-non-reducing hydrogenase iron-sulfur subunit: FDQ92_10775, FDQ92_05255, FDQ92_07490, FDQ92_07535.
- Acetate <=> Acetyl-CoA. ATP + Acetate + CoA <=> AMP + Diphosphate + Acetyl-CoA (R00235, EC 6.2.1.1). Catalysed by acetyl-CoA synthetase: acs (FDQ92_14975).
- Acetyl-CoA => 5-Methyl-5,6,7,8-tetrahydromethanopterin. Acetyl-CoA + 5,6,7,8-Tetrahydromethanopterin <=> CoA + 5-Methyl-5,6,7,8-tetrahydromethanopterin + CO (R09096). Catalysed by acetyl-CoA decarbonylase/synthase, CODH/ACS complex subunit delta: FDQ92_06250; acetyl-CoA decarbonylase/synthase, CODH/ACS complex subunit gamma: FDQ92_06235.
- (5-Formylfuran-3-yl)methyl phosphate => [5-(Aminomethyl)furan-3-yl]methyl phosphate. (5-Formylfuran-3-yl)methyl phosphate + L-Alanine <=> [5-(Aminomethyl)furan-3-yl]methyl phosphate + Pyruvate (R11038, EC 2.6.1.108). Catalysed by (5-formylfuran-3-yl)methyl phosphate transaminase: FDQ92_12000.
- (2R)-3-Sulfolactate => 3-Sulfopyruvate. (2R)-3-Sulfolactate + NAD+ <=> 3-Sulfopyruvate + NADH + H+ (R07136, EC 1.1.1.37). Catalysed by malate dehydrogenase: mdh.
- D-Fructose 6-phosphate => D-Fructose 1,6-bisphosphate. ATP + D-Fructose 6-phosphate <=> ADP + D-Fructose 1,6-bisphosphate (R00756, EC 2.7.1.11). Catalysed by 6-phosphofructokinase 1: FDQ92_05570, FDQ92_01475; ATP-dependent phosphofructokinase / diphosphate-dependent phosphofructokinase: FDQ92_14730.
- CO2 <=> CO. CO + H2O + 2 Oxidized ferredoxin <=> CO2 + 2 Reduced ferredoxin + 2 H+ (R07157, EC 1.2.7.4). Catalysed by anaerobic carbon-monoxide dehydrogenase catalytic subunit: cooS (FDQ92_06245), cooS (FDQ92_02155).
- CO => Acetyl-CoA. Acetyl-CoA + Tetrahydrosarcinapterin <=> CoA + 5-Methyl-H4SPT + CO (R10219). Catalysed by acetyl-CoA decarbonylase/synthase, CODH/ACS complex subunit delta: FDQ92_06250; acetyl-CoA decarbonylase/synthase, CODH/ACS complex subunit gamma: FDQ92_06235.
- L-Serine => 5,10-Methylenetetrahydromethanopterin. L-Serine + 5,6,7,8-Tetrahydromethanopterin <=> 5,10-Methylenetetrahydromethanopterin + Glycine + H2O (R09099, EC 2.1.2.1). Catalysed by glycine hydroxymethyltransferase: FDQ92_10845.
- 2-Phospho-D-glycerate <=> 3-Phospho-D-glycerate (R01518, EC 5.4.2.12). Catalysed by 2,3-bisphosphoglycerate-independent phosphoglycerate mutase: FDQ92_07175; 2,3-bisphosphoglycerate-independent phosphoglycerate mutase: FDQ92_12605.
- CO2 => Formate. Formate + NADP+ <=> CO2 + NADPH + H+ (R00134, EC 1.17.1.10). Catalysed by formate dehydrogenase (NADP+) beta subunit: FDQ92_14530, FDQ92_14660.
- Formate => CO2. Formate + NAD+ <=> H+ + CO2 + NADH (R00519, EC 1.17.1.9). Catalysed by formate dehydrogenase major subunit: FDQ92_01560.
- Formate => CO2. Formate + Coenzyme F420 <=> CO2 + Reduced coenzyme F420 (R10797, EC 1.17.98.3). Catalysed by formate dehydrogenase (coenzyme F420) beta subunit: FDQ92_05250, FDQ92_10770.
- Formylmethanofuran => Formate. Formylmethanofuran + H2O <=> Formate + Methanofuran (R08060, EC 1.2.7.12). Catalysed by formylmethanofuran dehydrogenase subunit E: FDQ92_08585, FDQ92_04730.
- Acetyl-CoA => Pyruvate. 2 Reduced ferredoxin + Acetyl-CoA + CO2 + 2 H+ <=> 2 Oxidized ferredoxin + Pyruvate + CoA (R01196, EC 1.2.7.1). Catalysed by pyruvate ferredoxin oxidoreductase alpha subunit: porA (FDQ92_07715); pyruvate ferredoxin oxidoreductase beta subunit: FDQ92_07720; pyruvate ferredoxin oxidoreductase delta subunit: FDQ92_07710; pyruvate ferredoxin oxidoreductase gamma subunit: FDQ92_07705.
- Pyruvate => Phosphoenolpyruvate. ATP + Pyruvate + H2O <=> AMP + Phosphoenolpyruvate + Orthophosphate (R00199, EC 2.7.9.2). Catalysed by pyruvate, water dikinase: FDQ92_04620, FDQ92_10140, FDQ92_04550.
